Akkermansia muciniphila Akk1576
===============================

Carbohydrate-active enzymes of this genome, by CAZy family (locus or protein name [GenBank protein]).
Taxonomy ID: 239935
Lineage: cellular organisms; Bacteria; Pseudomonadati; PVC group; Verrucomicrobiota; Verrucomicrobiia; Verrucomicrobiales; Akkermansiaceae; Akkermansia
Glycoside Hydrolases (GH) in 58 proteins; GlycosylTransferases (GT) in 53 proteins; Polysaccharide Lyases (PL) in 1 proteins; Carbohydrate Esterases (CE) in 4 proteins; Carbohydrate-Binding Modules (CBM) in 6 proteins

GH2 (7): J5W80_04265 [QWP30062.1]; J5W80_09250 [QWP28616.1]; J5W80_09245 [QWP28615.1]; J5W80_02845 [QWP29800.1]; J5W80_08395 [QWP28456.1]; J5W80_01645 [QWP29570.1]; J5W80_09240 [QWP28614.1]
GH3 (1): J5W80_12130 (NagZ) [QWP29156.1]
GH13 (3): J5W80_10025 [QWP30534.1]; J5W80_09050 (fragment) [QWP28579.1]; J5W80_09735 [QWP28702.1]
GH16 (2): J5W80_12125 [QWP29155.1]; J5W80_03665 (fragment) [QWP29954.1]
GH18 (1): J5W80_12485 [QWP29223.1]
GH20 (11): J5W80_12300 [QWP29188.1]; J5W80_12385 [QWP29204.1]; J5W80_11245 [QWP28985.1]; J5W80_01985 [QWP29636.1]; J5W80_11250 [QWP28986.1]; J5W80_10790 [QWP28902.1]; J5W80_10040 [QWP28758.1]; J5W80_02120 [QWP29663.1]; J5W80_04590 [QWP30119.1]; J5W80_05780 [QWP30343.1]; J5W80_09260 [QWP28618.1]
GH27 (1): J5W80_06765 [QWP28157.1]
GH29 (3): J5W80_00045 [QWP29287.1]; J5W80_06730 [QWP28152.1]; J5W80_02100 [QWP29659.1]
GH31 (1): J5W80_10325 [QWP28814.1]
GH31+CBM32 (1): J5W80_05665 [QWP30320.1]
GH33 (2): J5W80_03420 [QWP29910.1]; J5W80_10160 [QWP28782.1]
GH35 (1): J5W80_03970 [QWP30008.1]
GH35+CBM32 (1): J5W80_09410 [QWP28645.1]
GH36 (3): J5W80_04495 [QWP30101.1]; J5W80_01220 [QWP29497.1]; J5W80_02725 [QWP29777.1]
GH57 (1): J5W80_10315 [QWP28812.1]
GH63 (1): J5W80_07165 [QWP28226.1]
GH77 (1): J5W80_08965 [QWP28562.1]
GH84 (2): J5W80_02185 [QWP29676.1]; J5W80_00340 [QWP29336.1]
GH89 (2): J5W80_06955 [QWP28188.1]; J5W80_00385 [QWP29344.1]
GH95 (2): J5W80_01085 [QWP29470.1]; J5W80_06370 [QWP30455.1]
GH97 (1): J5W80_07750 (fragment) [QWP28337.1]
GH105 (2): J5W80_04565 (fragment) [QWP30114.1]; J5W80_04560 (fragment) [QWP30113.1]
GH109 (1): J5W80_04865 [QWP30169.1]
GH110 (1): J5W80_07995 [QWP28378.1]
GH177 (1): J5W80_06910 [QWP28184.1]
GH181 (2): J5W80_08410 (fragment) [QWP28458.1]; J5W80_08405 (fragment) [QWP28457.1]
GHnc (1): J5W80_00735 [QWP30462.1]
GT2 (16): J5W80_12050 [QWP29140.1]; J5W80_08770 [QWP28524.1]; J5W80_05980 [QWP30380.1]; J5W80_04965 [QWP30189.1]; J5W80_11980 [QWP29127.1]; J5W80_08765 [QWP28523.1]; J5W80_05515 (fragment) [QWP30292.1]; J5W80_04985 [QWP30193.1]; J5W80_03905 [QWP29996.1]; J5W80_12040 [QWP29138.1]; J5W80_09810 [QWP28716.1]; J5W80_04975 [QWP30191.1]; J5W80_02630 [QWP29760.1]; J5W80_12045 [QWP29139.1]; J5W80_03475 [QWP29919.1]; J5W80_03890 [QWP29993.1]
GT4 (11): J5W80_12025 [QWP29136.1]; J5W80_11990 [QWP29129.1]; J5W80_11985 [QWP29128.1]; J5W80_11995 [QWP29130.1]; J5W80_03915 [QWP29998.1]; J5W80_02335 [QWP29704.1]; J5W80_07665 [QWP28322.1]; J5W80_12020 [QWP29135.1]; J5W80_06015 [QWP30387.1]; J5W80_12015 [QWP29134.1]; J5W80_10320 [QWP28813.1]
GT8 (4): J5W80_04955 [QWP30187.1]; J5W80_05525 (fragment) [QWP30294.1]; J5W80_05530 (fragment) [QWP30295.1]; J5W80_03885 [QWP29992.1]
GT9 (1): J5W80_03895 [QWP29994.1]
GT10 (1): J5W80_03920 [QWP29999.1]
GT11 (2): J5W80_04970 [QWP30190.1]; J5W80_06475 [QWP28102.1]
GT19 (1): J5W80_11435 (LpxB) [QWP29021.1]
GT26 (1): J5W80_04645 [QWP30128.1]
GT28 (2): J5W80_05340 (MurG) [QWP30260.1]; J5W80_05125 [QWP30219.1]
GT30 (1): J5W80_02505 [QWP29738.1]
GT32 (1): J5W80_06480 [QWP28103.1]
GT35 (1): J5W80_01330 (GlgP) [QWP29516.1]
GT51 (3): J5W80_12225 [QWP29174.1]; J5W80_00975 [QWP29450.1]; J5W80_07065 [QWP28207.1]
GT119 (1): J5W80_05345 [QWP30261.1]
GTnc (7): J5W80_05545 [QWP30298.1]; J5W80_05460 [QWP30281.1]; J5W80_05550 [QWP30299.1]; J5W80_06470 [QWP28101.1]; J5W80_03930 [QWP30001.1]; J5W80_06010 [QWP30386.1]; J5W80_12010 [QWP29133.1]
PL38 (1): J5W80_04010 [QWP30015.1]
CE4 (1): J5W80_08185 [QWP28415.1]
CE9 (1): J5W80_05000 (NagA) [QWP30196.1]
CE11 (1): J5W80_10760 [QWP28896.1]
CE20 (1): J5W80_02395 [QWP29716.1]
CBM32+GH123 (1): J5W80_04135 [QWP30039.1]
CBM50 (1): J5W80_04250 [QWP30059.1]
CBM51+GH110 (1): J5W80_02535 [QWP29744.1]
CBMnc (1): J5W80_07860 [QWP28355.1]